Organism: Parafannyhessea umbonata. Proteins placed by automatic annotation (unreviewed entries).

Sub-pathway: ppGpp from GTP
Step 1 of 2: GTP diphosphokinase (EC 2.7.6.5). Genes: SAMN04487824_11634 (A0A1H1LRS6)
  GTP + ATP = guanosine 3'-diphosphate 5'-triphosphate + AMP [RHEA:22088]

Pathway: ppGpp biosynthesis (purine metabolism) in Parafannyhessea umbonata.
